A KEGG organism pathway
Organism: Torulaspora globosa (Eukaryotes > Fungi > Ascomycetes > Saccharomycetes)
Genes are placed on KEGG's reference pathway by orthology. The organism may not use every step.

Reaction sequence 1
1. Pyruvate => (S)-2-Acetolactate. (S)-2-Acetolactate + CO2 <=> 2 Pyruvate (R00226, EC 2.2.1.6). Catalysed by acetolactate synthase I/II/III large subunit: HG536_0A03720; acetolactate synthase I/III small subunit: HG536_0C02720.
2. (S)-2-Acetolactate <=> 3-Hydroxy-3-methyl-2-oxobutanoic acid (R05071, EC 1.1.1.86). Catalysed by ketol-acid reductoisomerase: HG536_0E01080.
3. 3-Hydroxy-3-methyl-2-oxobutanoic acid <=> (R)-2,3-Dihydroxy-3-methylbutanoate. (R)-2,3-Dihydroxy-3-methylbutanoate + NADP+ <=> 3-Hydroxy-3-methyl-2-oxobutanoic acid + NADPH + H+ (R04440, EC 1.1.1.86). Catalysed by ketol-acid reductoisomerase: HG536_0E01080.
Alternative to steps 2-3: (S)-2-Acetolactate => (R)-2,3-Dihydroxy-3-methylbutanoate. (R)-2,3-Dihydroxy-3-methylbutanoate + NADP+ <=> (S)-2-Acetolactate + NADPH + H+ (R04439, EC 1.1.1.86). Catalysed by ketol-acid reductoisomerase: HG536_0E01080.
4. (R)-2,3-Dihydroxy-3-methylbutanoate => 3-Methyl-2-oxobutanoic acid. (R)-2,3-Dihydroxy-3-methylbutanoate <=> 3-Methyl-2-oxobutanoic acid + H2O (R04441, EC 4.2.1.9). Catalysed by dihydroxy-acid dehydratase: HG536_0E05010.
5. 3-Methyl-2-oxobutanoic acid => L-Valine. L-Valine + 2-Oxoglutarate <=> 3-Methyl-2-oxobutanoic acid + L-Glutamate (R01214, EC 2.6.1.42). Catalysed by branched-chain amino acid aminotransferase: HG536_0C06520.
6. New starting compound: 2-Oxobutanoate => (S)-2-Aceto-2-hydroxybutanoate. Pyruvate + 2-Oxobutanoate <=> (S)-2-Aceto-2-hydroxybutanoate + CO2 (R08648, EC 2.2.1.6). Catalysed by acetolactate synthase I/II/III large subunit: HG536_0A03720; acetolactate synthase I/III small subunit: HG536_0C02720.
7. (S)-2-Aceto-2-hydroxybutanoate <=> (R)-3-Hydroxy-3-methyl-2-oxopentanoate (R05069, EC 1.1.1.86). Catalysed by ketol-acid reductoisomerase: HG536_0E01080.
8. (R)-3-Hydroxy-3-methyl-2-oxopentanoate <=> (R)-2,3-Dihydroxy-3-methylpentanoate. (R)-2,3-Dihydroxy-3-methylpentanoate + NADP+ <=> (R)-3-Hydroxy-3-methyl-2-oxopentanoate + NADPH + H+ (R05068, EC 1.1.1.86). Catalysed by ketol-acid reductoisomerase: HG536_0E01080.
9. (R)-2,3-Dihydroxy-3-methylpentanoate => (S)-3-Methyl-2-oxopentanoic acid. (R)-2,3-Dihydroxy-3-methylpentanoate <=> (S)-3-Methyl-2-oxopentanoic acid + H2O (R05070, EC 4.2.1.9). Catalysed by dihydroxy-acid dehydratase: HG536_0E05010.
10. (S)-3-Methyl-2-oxopentanoic acid => L-Isoleucine. L-Isoleucine + 2-Oxoglutarate <=> (S)-3-Methyl-2-oxopentanoic acid + L-Glutamate (R02199, EC 2.6.1.42). Catalysed by branched-chain amino acid aminotransferase: HG536_0C06520.

Reaction sequence 2
1. 3-Methyl-2-oxobutanoic acid + Acetyl-CoA => alpha-Isopropylmalate. alpha-Isopropylmalate + CoA <=> Acetyl-CoA + 3-Methyl-2-oxobutanoic acid + H2O (R01213, EC 2.3.3.13). Catalysed by 2-isopropylmalate synthase: HG536_0D03350.
2. alpha-Isopropylmalate <=> (2R,3S)-3-Isopropylmalate. alpha-Isopropylmalate <=> 2-Isopropylmaleate + H2O (R03968, EC 4.2.1.33). Catalysed by 3-isopropylmalate dehydratase: HG536_0D04470, HG536_0F00100. Then: (2R,3S)-3-Isopropylmalate <=> 2-Isopropylmaleate + H2O (R04001, EC 4.2.1.33). Catalysed by 3-isopropylmalate dehydratase: HG536_0D04470, HG536_0F00100.
3. (2R,3S)-3-Isopropylmalate => 4-Methyl-2-oxopentanoate. (2R,3S)-3-Isopropylmalate + NAD+ <=> (2S)-2-Isopropyl-3-oxosuccinate + NADH + H+ (R04426, EC 1.1.1.85). Catalysed by 3-isopropylmalate dehydrogenase: HG536_0C02810. Then: 4-Methyl-2-oxopentanoate + CO2 <=> (2S)-2-Isopropyl-3-oxosuccinate (R01652). Non-enzymatic.

Further reactions
L-Threonine => 2-Oxobutanoate. L-Threonine <=> 2-Oxobutanoate + Ammonia (R00996, EC 4.3.1.19). Catalysed by threonine dehydratase: HG536_0B05430; L-serine/L-threonine ammonia-lyase: HG536_0D06140.
D-erythro-3-Methylmalate => 2-Oxobutanoate. 2-Oxobutanoate + CO2 + NADH + H+ <=> D-erythro-3-Methylmalate + NAD+ (R00994, EC 1.1.1.85). Catalysed by 3-isopropylmalate dehydrogenase: HG536_0C02810.
L-Leucine <=> 4-Methyl-2-oxopentanoate. L-Leucine + 2-Oxoglutarate <=> 4-Methyl-2-oxopentanoate + L-Glutamate (R01090, EC 2.6.1.42). Catalysed by branched-chain amino acid aminotransferase: HG536_0C06520.

This pathway is Valine, leucine and isoleucine biosynthesis - Torulaspora globosa.
KEGG pathway tgb00290
Class: Metabolism > Amino acid metabolism

Modules complete in this genome
Valine/isoleucine biosynthesis, pyruvate => valine / 2-oxobutanoate => isoleucine (M00019)
Isoleucine biosynthesis, threonine => 2-oxobutanoate => isoleucine (M00570)
Leucine biosynthesis, 2-oxoisovalerate => 2-oxoisocaproate (M00432)
